One subsystem of KBase model GCF_000473305.1, a genome-scale metabolic model of Bacteroidales bacterium CF: 10 reactions and 7 genes.
The model file names no subsystems; reactions are grouped by the subsystem or pathway that their identifiers have in BiGG, VMH, KEGG or MetaCyc, so a group may be only a fragment of its pathway.

1. acetyl-CoA:L-serine O-acetyltransferase, EC 2.3.1.30
   Acetyl-CoA + L-Serine → CoA + O-Acetyl-L-serine  (cytosol)
   Genes: BRDCF_RS00945
   KEGG R00586

2. O3-acetyl-L-serine:hydrogen-sulfide 2-amino-2-carboxyethyltransferase, EC 2.5.1.47, 2.5.1.65
   H2S + O-Acetyl-L-serine → Acetate + L-Cysteine  (cytosol)
   Genes: BRDCF_RS00940
   KEGG R00897

3. L-Cysteine hydrogen-sulfide-lyase (deaminating; pyruvate-forming), EC 4.1.99.1, 4.4.1.1, 4.4.1.28
   H2O + L-Cysteine → NH3 + Pyruvate + H+ + H2S  (cytosol)
   Genes: BRDCF_RS10125
   KEGG R00782

4. O4-succinyl-L-homoserine:hydrogen sulfide S-(3-amino-3-carboxypropyl)transferase, EC 2.5.1.-, 2.5.1.48
   H2S + O-Succinyl-L-homoserine → Succinate + Homocysteine  (cytosol)
   Genes: BRDCF_RS01705 and BRDCF_RS10120
   KEGG R01288

5. 5-Methyltetrahydrofolate:L-homocysteine S-methyltransferase, EC 2.1.1.13
   Homocysteine + 5-Methyltetrahydrofolate → L-Methionine + Tetrahydrofolate  (cytosol)
   KEGG R00946

6. ATP:L-methionine S-adenosyltransferase, EC 2.5.1.6
   H2O + ATP + L-Methionine → Phosphate + PPi + S-Adenosyl-L-methionine + H+  (cytosol)
   Genes: BRDCF_RS10265
   KEGG R00177

7. O-acetyl-L-homoserine:hydrogen sulfide S-(3-amino-3-carboxypropyl)transferase, EC 2.5.1.49, 4.2.99.10
   H2S + O-Acetyl-L-homoserine → Acetate + Homocysteine  (cytosol)
   Genes: BRDCF_RS01705 and BRDCF_RS10120
   KEGG R01287

8. Acetyl-CoA:L-homoserine O-acetyltransferase, EC 2.3.1.31
   Acetyl-CoA + L-Homoserine → CoA + O-Acetyl-L-homoserine  (cytosol)
   Genes: BRDCF_RS08045
   KEGG R01776

9. O-acetyl-L-homoserine acetate-lyase (L-homocysteine forming)
   H2S2O3 + O-Acetyl-L-homoserine + trdrd → Acetate + H+ + Sulfite + Homocysteine + trdox  (cytosol)
   Genes: BRDCF_RS01705 and BRDCF_RS10120
   KEGG R02026

10. S-Adenosyl-L-homocysteine hydrolase, EC 3.3.1.1
   H2O + S-Adenosyl-homocysteine → Homocysteine + Adenosine  (cytosol)
   KEGG R00192

Subsystem: Cysteine and methionine metabolism